One subsystem of EMBL GEMs Terriglobus saanensis SP1PR4, a genome-scale metabolic model of Terriglobus saanensis SP1PR4: 3 reactions and 4 genes.
The model file names no subsystems; reactions are grouped by the subsystem or pathway that their identifiers have in BiGG, VMH, KEGG or MetaCyc, so a group may be only a fragment of its pathway.

- FAD + Glycerol 3-phosphate → Dihydroxyacetone phosphate + FADH2 in the cytosol. Glycerol-3-phosphate dehydrogenase (FAD) (EC 1.1.99.5), encoded by WP_013570386.1.
- H+ + NADPH + Succinic semialdehyde ⇌ Gamma-hydroxybutyrate + NADP+ in the cytosol. Gamma-hydroxybutyrate dehydrogenase (NADPH) (EC 1.1.1.-, 1.1.1.), encoded by WP_013568087.1.
- Myo-Inositol + NAD+ → H+ + NADH + 2-Inosose in the cytosol. Inositol 2-dehydrogenase (EC 1.1.1.18), encoded by WP_013567792.1 or WP_013570268.1.

Subsystem: Central Metabolism